Regulon: Lj5g3v2110900 targets
Species: Lotus japonicus
Database: PlantRegMap
Method: promoter scan with the factor's binding motif, no further support

Genes with the motif in their promoter (844):
Lj0g3v0002949, Lj0g3v0003069, Lj0g3v0003239, Lj0g3v0003249, Lj0g3v0003659, Lj0g3v0004839, Lj0g3v0005149, Lj0g3v0005159, Lj0g3v0005169, Lj0g3v0005299, Lj0g3v0005489, Lj0g3v0005729, Lj0g3v0005799, Lj0g3v0005919, Lj0g3v0006229, Lj0g3v0006469, Lj0g3v0006509, Lj0g3v0006559, Lj0g3v0006779, Lj0g3v0007649, Lj0g3v0008409, Lj0g3v0012469, Lj0g3v0012499, Lj0g3v0013089, Lj0g3v0013169,
Lj0g3v0013859, Lj0g3v0015039, Lj0g3v0015599, Lj0g3v0016019, Lj0g3v0016089, Lj0g3v0016099, Lj0g3v0016309, Lj0g3v0016609, Lj0g3v0017339, Lj0g3v0017469, Lj0g3v0017569, Lj0g3v0019049, Lj0g3v0021299, Lj0g3v0021529, Lj0g3v0022259, Lj0g3v0024009, Lj0g3v0024019, Lj0g3v0024279, Lj0g3v0025019, Lj0g3v0025029, Lj0g3v0026779, Lj0g3v0026789, Lj0g3v0032209, Lj0g3v0032659, Lj0g3v0032799,
Lj0g3v0033609, Lj0g3v0034069, Lj0g3v0034079, Lj0g3v0035339, Lj0g3v0035349, Lj0g3v0036639, Lj0g3v0036669, Lj0g3v0037169, Lj0g3v0037819, Lj0g3v0038259, Lj0g3v0038459, Lj0g3v0039109, Lj0g3v0039899, Lj0g3v0041229, Lj0g3v0041349, Lj0g3v0042329, Lj0g3v0042339, Lj0g3v0042509, Lj0g3v0042669, Lj0g3v0044049, Lj0g3v0046569, Lj0g3v0046849, Lj0g3v0047179, Lj0g3v0048759, Lj0g3v0048769,
Lj0g3v0048919, Lj0g3v0049379, Lj0g3v0049639, Lj0g3v0050419, Lj0g3v0050549, Lj0g3v0054689, Lj0g3v0055049, Lj0g3v0055129, Lj0g3v0055139, Lj0g3v0055159, Lj0g3v0055249, Lj0g3v0055259, Lj0g3v0055289, Lj0g3v0055789, Lj0g3v0056579, Lj0g3v0056839, Lj0g3v0057419, Lj0g3v0057559, Lj0g3v0058019, Lj0g3v0060599, Lj0g3v0060699, Lj0g3v0060869, Lj0g3v0060879, Lj0g3v0061409, Lj0g3v0061419,
Lj0g3v0062299, Lj0g3v0062529, Lj0g3v0062679, Lj0g3v0063649, Lj0g3v0064049, Lj0g3v0066259, Lj0g3v0066269, Lj0g3v0066799, Lj0g3v0067009, Lj0g3v0069179, Lj0g3v0070059, Lj0g3v0074779, Lj0g3v0074789, Lj0g3v0075289, Lj0g3v0075329, Lj0g3v0075559, Lj0g3v0077219, Lj0g3v0077239, Lj0g3v0078509, Lj0g3v0078519, Lj0g3v0078769, Lj0g3v0078979, Lj0g3v0079219, Lj0g3v0079769, Lj0g3v0081559,
Lj0g3v0083059, Lj0g3v0084519, Lj0g3v0086929, Lj0g3v0087079, Lj0g3v0087599, Lj0g3v0087699, Lj0g3v0088379, Lj0g3v0088389, Lj0g3v0089789, Lj0g3v0090729, Lj0g3v0094709, Lj0g3v0094719, Lj0g3v0094729, Lj0g3v0095209, Lj0g3v0095369, Lj0g3v0095379, Lj0g3v0095669, Lj0g3v0099429, Lj0g3v0100659, Lj0g3v0101429, Lj0g3v0102279, Lj0g3v0104539, Lj0g3v0107549, Lj0g3v0112419, Lj0g3v0115719,
Lj0g3v0115869, Lj0g3v0115889, Lj0g3v0118559, Lj0g3v0118569, Lj0g3v0119229, Lj0g3v0120349, Lj0g3v0120359, Lj0g3v0120459, Lj0g3v0127419, Lj0g3v0130959, Lj0g3v0135539, Lj0g3v0136359, Lj0g3v0137819, Lj0g3v0139369, Lj0g3v0139379, Lj0g3v0139599, Lj0g3v0140059, Lj0g3v0140349, Lj0g3v0140489, Lj0g3v0142049, Lj0g3v0142799, Lj0g3v0142989, Lj0g3v0143169, Lj0g3v0145199, Lj0g3v0148189,
Lj0g3v0148199, Lj0g3v0148229, Lj0g3v0152619, Lj0g3v0153549, Lj0g3v0153659, Lj0g3v0153669, Lj0g3v0153679, Lj0g3v0155179, Lj0g3v0156569, Lj0g3v0156579, Lj0g3v0156589, Lj0g3v0157259, Lj0g3v0158369, Lj0g3v0159429, Lj0g3v0163799, Lj0g3v0164289, Lj0g3v0167549, Lj0g3v0168239, Lj0g3v0168579, Lj0g3v0168999, Lj0g3v0169039, Lj0g3v0172439, Lj0g3v0172449, Lj0g3v0175169, Lj0g3v0176289,
Lj0g3v0176879, Lj0g3v0177649, Lj0g3v0177899, Lj0g3v0178729, Lj0g3v0179449, Lj0g3v0179459, Lj0g3v0180379, Lj0g3v0180399, Lj0g3v0180969, Lj0g3v0181709, Lj0g3v0184249, Lj0g3v0184399, Lj0g3v0184639, Lj0g3v0185379, Lj0g3v0185449, Lj0g3v0186079, Lj0g3v0186459, Lj0g3v0186469, Lj0g3v0186909, Lj0g3v0186919, Lj0g3v0188009, Lj0g3v0190159, Lj0g3v0190469, Lj0g3v0190479, Lj0g3v0192839,
Lj0g3v0193159, Lj0g3v0194389, Lj0g3v0196249, Lj0g3v0196269, Lj0g3v0197989, Lj0g3v0199229, Lj0g3v0200329, Lj0g3v0200909, Lj0g3v0201709, Lj0g3v0203379, Lj0g3v0207649, Lj0g3v0208179, Lj0g3v0208319, Lj0g3v0209059, Lj0g3v0210939, Lj0g3v0217389, Lj0g3v0217399, Lj0g3v0219619, Lj0g3v0220159, Lj0g3v0220169, Lj0g3v0220629, Lj0g3v0221149, Lj0g3v0221179, Lj0g3v0221289, Lj0g3v0221359,
Lj0g3v0222029, Lj0g3v0222349, Lj0g3v0223989, Lj0g3v0225249, Lj0g3v0225269, Lj0g3v0225289, Lj0g3v0225559, Lj0g3v0226069, Lj0g3v0227539, Lj0g3v0227599, Lj0g3v0229439, Lj0g3v0229729, Lj0g3v0231329, Lj0g3v0231749, Lj0g3v0233909, Lj0g3v0234169, Lj0g3v0235579, Lj0g3v0239289, Lj0g3v0239599, Lj0g3v0240569, Lj0g3v0240869, Lj0g3v0241289, Lj0g3v0241739, Lj0g3v0243139, Lj0g3v0244539,
Lj0g3v0246509, Lj0g3v0246969, Lj0g3v0247779, Lj0g3v0249089, Lj0g3v0249219, Lj0g3v0250239, Lj0g3v0250709, Lj0g3v0250969, Lj0g3v0251209, Lj0g3v0253859, Lj0g3v0254089, Lj0g3v0256509, Lj0g3v0257649, Lj0g3v0258559, Lj0g3v0258829, Lj0g3v0261329, Lj0g3v0261679, Lj0g3v0263039, Lj0g3v0263969, Lj0g3v0265079, Lj0g3v0266659, Lj0g3v0267579, Lj0g3v0269249, Lj0g3v0269689, Lj0g3v0270199,
Lj0g3v0271799, Lj0g3v0273299, Lj0g3v0277039, Lj0g3v0277659, Lj0g3v0286259, Lj0g3v0287099, Lj0g3v0288079, Lj1g3v0003110, Lj1g3v0052630, Lj1g3v0052640, Lj1g3v0095330, Lj1g3v0096380, Lj1g3v0116680, Lj1g3v0130060, Lj1g3v0162440, Lj1g3v0244470, Lj1g3v0294700, Lj1g3v0363070, Lj1g3v0411450, Lj1g3v0415480, Lj1g3v0415630, Lj1g3v0415700, Lj1g3v0415710, Lj1g3v0415720, Lj1g3v0416230,
Lj1g3v0416400, Lj1g3v0426520, Lj1g3v0426660, Lj1g3v0579780, Lj1g3v0593700, Lj1g3v0604930, Lj1g3v0605130, Lj1g3v0672620, Lj1g3v0705400, Lj1g3v0751200, Lj1g3v0775700, Lj1g3v0785980, Lj1g3v0785990, Lj1g3v0786100, Lj1g3v0786220, Lj1g3v0841550, Lj1g3v0986640, Lj1g3v1008840, Lj1g3v1090910, Lj1g3v1134090, Lj1g3v1147590, Lj1g3v1207880, Lj1g3v1300600, Lj1g3v1386540, Lj1g3v1386600,
Lj1g3v1442770, Lj1g3v1464160, Lj1g3v1486350, Lj1g3v1501540, Lj1g3v1525970, Lj1g3v1526050, Lj1g3v1526210, Lj1g3v1527510, Lj1g3v1548920, Lj1g3v1560120, Lj1g3v1560130, Lj1g3v1582580, Lj1g3v1598120, Lj1g3v1686680, Lj1g3v1744590, Lj1g3v1785650, Lj1g3v1786180, Lj1g3v1786350, Lj1g3v1787780, Lj1g3v1788360, Lj1g3v1913900, Lj1g3v1914980, Lj1g3v2023020, Lj1g3v2092130, Lj1g3v2095610,
Lj1g3v2095730, Lj1g3v2126120, Lj1g3v2296450, Lj1g3v2298630, Lj1g3v2299650, Lj1g3v2299660, Lj1g3v2512630, Lj1g3v2535000, Lj1g3v2535010, Lj1g3v2580760, Lj1g3v2582310, Lj1g3v2584610, Lj1g3v2922850, Lj1g3v2922890, Lj1g3v3023550, Lj1g3v3040480, Lj1g3v3040490, Lj1g3v3116570, Lj1g3v3170120, Lj1g3v3172190, Lj1g3v3328940, Lj1g3v3329040, Lj1g3v3358730, Lj1g3v3358840, Lj1g3v3557140,
Lj1g3v3558180, Lj1g3v3594990, Lj1g3v3648750, Lj1g3v3690040, Lj1g3v3690370, Lj1g3v3751710, Lj1g3v3789390, Lj1g3v3833830, Lj1g3v3846920, Lj1g3v3847000, Lj1g3v3870710, Lj1g3v3948110, Lj1g3v3975500, Lj1g3v4047340, Lj1g3v4047350, Lj1g3v4093530, Lj1g3v4288710, Lj1g3v4317490, Lj1g3v4317500, Lj1g3v4317530, Lj1g3v4317620, Lj1g3v4404360, Lj1g3v4434220, Lj1g3v4447090, Lj1g3v4449240,
Lj1g3v4484110, Lj1g3v4565090, Lj1g3v4575230, Lj1g3v4576290, Lj1g3v4578670, Lj1g3v4579420, Lj1g3v4580630, Lj1g3v4694320, Lj1g3v4752570, Lj1g3v4753220, Lj1g3v4764270, Lj1g3v4766270, Lj1g3v4819920, Lj1g3v4835140, Lj1g3v4836240, Lj1g3v4850500, Lj1g3v4864170, Lj1g3v4865360, Lj1g3v4885920, Lj1g3v4895930, Lj1g3v4916300, Lj1g3v4916310, Lj1g3v4931360, Lj1g3v4931440, Lj1g3v4999560,
Lj1g3v5034930, Lj2g3v0039150, Lj2g3v0039160, Lj2g3v0044860, Lj2g3v0077800, Lj2g3v0091210, Lj2g3v0093720, Lj2g3v0104770, Lj2g3v0156910, Lj2g3v0156920, Lj2g3v0216880, Lj2g3v0216890, Lj2g3v0344990, Lj2g3v0413110, Lj2g3v0462710, Lj2g3v0462750, Lj2g3v0487980, Lj2g3v0561160, Lj2g3v0571550, Lj2g3v0593030, Lj2g3v0604220, Lj2g3v0604400, Lj2g3v0621340, Lj2g3v0636450, Lj2g3v0636950,
Lj2g3v0661610, Lj2g3v0661620, Lj2g3v0738540, Lj2g3v0738550, Lj2g3v0766380, Lj2g3v0907490, Lj2g3v0914310, Lj2g3v0917240, Lj2g3v0917290, Lj2g3v0949400, Lj2g3v0970440, Lj2g3v1035900, Lj2g3v1035910, Lj2g3v1105050, Lj2g3v1105080, Lj2g3v1105090, Lj2g3v1205570, Lj2g3v1242240, Lj2g3v1242250, Lj2g3v1253880, Lj2g3v1277790, Lj2g3v1337480, Lj2g3v1349150, Lj2g3v1349160, Lj2g3v1367160,
Lj2g3v1367170, Lj2g3v1389220, Lj2g3v1402720, Lj2g3v1536130, Lj2g3v1600980, Lj2g3v1613140, Lj2g3v1717610, Lj2g3v1729160, Lj2g3v1831970, Lj2g3v1838180, Lj2g3v1968240, Lj2g3v1968450, Lj2g3v1984190, Lj2g3v1984200, Lj2g3v1988920, Lj2g3v2001580, Lj2g3v2001620, Lj2g3v2017440, Lj2g3v2017470, Lj2g3v2017580, Lj2g3v2039960, Lj2g3v2088030, Lj2g3v2088490, Lj2g3v2089660, Lj2g3v2125850,
Lj2g3v2291660, Lj2g3v2293730, Lj2g3v2304800, Lj2g3v2365760, Lj2g3v2365890, Lj2g3v2376960, Lj2g3v2411370, Lj2g3v2748830, Lj2g3v2843390, Lj2g3v2901270.3, Lj2g3v2997230, Lj2g3v3022950, Lj2g3v3125470, Lj2g3v3222870, Lj2g3v3319300, Lj2g3v3337400, Lj2g3v3413250, Lj3g3v0105870, Lj3g3v0139550, Lj3g3v0307990, Lj3g3v0428850, Lj3g3v0428950, Lj3g3v0461070, Lj3g3v0461080, Lj3g3v0462030,
Lj3g3v0462300, Lj3g3v0600590, Lj3g3v0681700, Lj3g3v0719880, Lj3g3v0755170, Lj3g3v0765910, Lj3g3v0824710, Lj3g3v0927090, Lj3g3v0937600, Lj3g3v0948410, Lj3g3v0965610, Lj3g3v0966160, Lj3g3v1128860, Lj3g3v1145870, Lj3g3v1203510, Lj3g3v1294540, Lj3g3v1339060, Lj3g3v1340530, Lj3g3v1378180, Lj3g3v1403970, Lj3g3v1527820, Lj3g3v1631840, Lj3g3v1666090, Lj3g3v1666100, Lj3g3v1776200,
Lj3g3v1776230, Lj3g3v1778770, Lj3g3v1865990, Lj3g3v1993690, Lj3g3v1993820, Lj3g3v2063820, Lj3g3v2172640, Lj3g3v2174840, Lj3g3v2315510, Lj3g3v2340930, Lj3g3v2388620, Lj3g3v2443260, Lj3g3v2515300, Lj3g3v2575760, Lj3g3v2577000, Lj3g3v2577010, Lj3g3v2577020, Lj3g3v2577110, Lj3g3v2838520, Lj3g3v2848970, Lj3g3v2851350, Lj3g3v2851360, Lj3g3v2886950, Lj3g3v2995890, Lj3g3v2996080,
Lj3g3v3031040, Lj3g3v3085690, Lj3g3v3086030, Lj3g3v3188500, Lj3g3v3242090, Lj3g3v3337540, Lj3g3v3337550, Lj3g3v3337560, Lj3g3v3337580, Lj3g3v3337610, Lj3g3v3337630, Lj3g3v3337640, Lj3g3v3337690, Lj3g3v3527480, Lj3g3v3553940, Lj3g3v3639130, Lj3g3v3639790, Lj3g3v3701240, Lj4g3v0133570, Lj4g3v0147770, Lj4g3v0148810, Lj4g3v0149080, Lj4g3v0149120, Lj4g3v0189900, Lj4g3v0320530,
Lj4g3v0321560, Lj4g3v0340710, Lj4g3v0450120, Lj4g3v0450200, Lj4g3v0450270, Lj4g3v0450290, Lj4g3v0462660, Lj4g3v0462680, Lj4g3v0472940, Lj4g3v0473250, Lj4g3v0484840, Lj4g3v0484860, Lj4g3v0485870, Lj4g3v0496760, Lj4g3v0507990, Lj4g3v0633400, Lj4g3v0679870, Lj4g3v0680920, Lj4g3v0684160, Lj4g3v0686560, Lj4g3v0768600, Lj4g3v0804500, Lj4g3v0816700, Lj4g3v0843120, Lj4g3v0879060,
Lj4g3v0879070, Lj4g3v0879120, Lj4g3v0879140, Lj4g3v0879180, Lj4g3v0879200, Lj4g3v0879210, Lj4g3v0937760, Lj4g3v0986760, Lj4g3v1037570, Lj4g3v1062140, Lj4g3v1062240, Lj4g3v1089280, Lj4g3v1118430, Lj4g3v1154220, Lj4g3v1223690, Lj4g3v1286130, Lj4g3v1286150, Lj4g3v1314920, Lj4g3v1316330, Lj4g3v1329070, Lj4g3v1329560, Lj4g3v1330180, Lj4g3v1330310, Lj4g3v1330730, Lj4g3v1330750,
Lj4g3v1333050, Lj4g3v1333060, Lj4g3v1333070, Lj4g3v1333220, Lj4g3v1334820, Lj4g3v1335450, Lj4g3v1388450, Lj4g3v1388920, Lj4g3v1440690, Lj4g3v1479290, Lj4g3v1479310, Lj4g3v1489350, Lj4g3v1604470, Lj4g3v1647680, Lj4g3v1719800, Lj4g3v1721950, Lj4g3v1787040, Lj4g3v2020390, Lj4g3v2020410, Lj4g3v2215440, Lj4g3v2263910, Lj4g3v2295770, Lj4g3v2298230, Lj4g3v2400930, Lj4g3v2401030,
Lj4g3v2468360, Lj4g3v2573650, Lj4g3v2575030, Lj4g3v2604370, Lj4g3v2604520, Lj4g3v2628790, Lj4g3v2628800, Lj4g3v2628810, Lj4g3v2692410, Lj4g3v2801640, Lj4g3v2857420, Lj4g3v2963550, Lj4g3v3110660, Lj4g3v3114800, Lj4g3v3114810, Lj5g3v0085160, Lj5g3v0085170, Lj5g3v0186660, Lj5g3v0196900, Lj5g3v0405070, Lj5g3v0433740, Lj5g3v0470270, Lj5g3v0508250, Lj5g3v0508380, Lj5g3v0510980,
Lj5g3v0526340, Lj5g3v0526350, Lj5g3v0529060, Lj5g3v0529250, Lj5g3v0529370, Lj5g3v0539820, Lj5g3v0554340, Lj5g3v0615730, Lj5g3v0616010, Lj5g3v0626520, Lj5g3v0724410, Lj5g3v0747170, Lj5g3v0803040, Lj5g3v0841120, Lj5g3v0868370, Lj5g3v0868380, Lj5g3v0921080, Lj5g3v0963160, Lj5g3v1004300, Lj5g3v1004320, Lj5g3v1004330, Lj5g3v1014980, Lj5g3v1016950, Lj5g3v1016960, Lj5g3v1107090,
Lj5g3v1131830, Lj5g3v1131920, Lj5g3v1145130, Lj5g3v1262950, Lj5g3v1330860, Lj5g3v1415320, Lj5g3v1415330, Lj5g3v1415370, Lj5g3v1531200, Lj5g3v1602180, Lj5g3v1602190, Lj5g3v1602360, Lj5g3v1616850, Lj5g3v1794730, Lj5g3v1795780, Lj5g3v1796890, Lj5g3v1811100, Lj5g3v1817300, Lj5g3v1853490, Lj5g3v1949510, Lj5g3v1949680, Lj5g3v1986540, Lj5g3v2027120, Lj5g3v2028390, Lj5g3v2029470,
Lj5g3v2045860, Lj5g3v2046130, Lj5g3v2112080, Lj5g3v2113480, Lj5g3v2167340, Lj5g3v2179920, Lj5g3v2215070, Lj5g3v2240960, Lj5g3v2244560, Lj5g3v2288560, Lj5g3v2297940, Lj5g3v2302870, Lj5g3v2302880, Lj6g3v0014520, Lj6g3v0056740, Lj6g3v0057830, Lj6g3v0057890, Lj6g3v0057970, Lj6g3v0144960, Lj6g3v0227470, Lj6g3v0350640, Lj6g3v0365880, Lj6g3v0437230, Lj6g3v0467060, Lj6g3v0497260,
Lj6g3v0523840, Lj6g3v0527230, Lj6g3v0527250, Lj6g3v0561850, Lj6g3v0585630, Lj6g3v0607140, Lj6g3v0608410, Lj6g3v0647420, Lj6g3v0647540, Lj6g3v0647550, Lj6g3v0669980, Lj6g3v0776080, Lj6g3v0802270, Lj6g3v0815540, Lj6g3v0818980, Lj6g3v0857950, Lj6g3v0920130, Lj6g3v0920170, Lj6g3v0920360, Lj6g3v0931320, Lj6g3v1008030, Lj6g3v1008040, Lj6g3v1067110, Lj6g3v1093500, Lj6g3v1149690,
Lj6g3v1175100, Lj6g3v1177310, Lj6g3v1382230, Lj6g3v1418050, Lj6g3v1589750, Lj6g3v1693880, Lj6g3v1707380, Lj6g3v1887920, Lj6g3v1898130, Lj6g3v1916010, Lj6g3v1932910, Lj6g3v1933920, Lj6g3v1946530, Lj6g3v2007040, Lj6g3v2067950, Lj6g3v2084640, Lj6g3v2256780, Lj6g3v2257820, Lj6g3v2274730
